UDP-alpha-D-glucuronate biosynthesis in Sporolactobacillus inulinus CASD

Class: Nucleotide-sugar biosynthesis. Proteins placed by automatic annotation (unreviewed entries).

Sub-pathway: UDP-alpha-D-glucuronate from UDP-alpha-D-glucose
Step 1 of 1: UDP-glucose 6-dehydrogenase (EC 1.1.1.22). Genes: SINU_13720 (A0A0U1QKP5)
  UDP-alpha-D-glucose + 2 NAD(+) + H2O = UDP-alpha-D-glucuronate + 2 NADH + 3 H(+) [RHEA:23596]
